Lipid metabolism > glycerolipid biosynthesis > phosphatidylcholine > choline homeostasis > phosphocholine phosphatase
Schrenkiella parvula, MapMan bin assignment (PLAZA 5.0)

Identifier: 5.2.5.5.1
Parent bin: Lipid metabolism > glycerolipid biosynthesis > phosphatidylcholine > choline homeostasis

Genes assigned to this bin (3):
- Sp1g15800
- Sp5g27970
- Sp7g27390
